Organism: Pseudorhodobacter antarcticus. Proteins placed by automatic annotation (unreviewed entries).

Member: glucose-6-phosphate isomerase (EC 5.3.1.9). Genes: pgi (SAMN05216227_10274, A0A1H8JSD9)
  alpha-D-glucose 6-phosphate = beta-D-fructose 6-phosphate [RHEA:11816]
Member: triose-phosphate isomerase (EC 5.3.1.1). Genes: tpiA (SAMN05216227_103129, A0A1H8KEC3)
  D-glyceraldehyde 3-phosphate = dihydroxyacetone phosphate [RHEA:18585]
Member: phosphoenolpyruvate carboxykinase (ATP) (EC 4.1.1.49). Genes: pckA (SAMN05216227_102240, A0A1H8IZL5)
  oxaloacetate + ATP = phosphoenolpyruvate + ADP + CO2 [RHEA:18617]
Member: pyruvate carboxylase (EC 6.4.1.1). Genes: SAMN05216227_10492 (A0A1H8M3I9)
  hydrogencarbonate + pyruvate + ATP = oxaloacetate + ADP + phosphate + H(+) [RHEA:20844]

Pathway: gluconeogenesis (carbohydrate biosynthesis) in Pseudorhodobacter antarcticus.
